A KEGG organism pathway
Organism: Methanothrix harundinacea (Prokaryotes > Archaea > Methanobacteriota > Methanothrix)
The steps and any description are KEGG's general ones. This genome's genes are matched to them by orthology.

[Reactions]
- Succinate semialdehyde => Succinate. Succinate semialdehyde + NAD+ + H2O <=> Succinate + NADH + H+ (R00713, EC 1.2.1.16). Catalysed by succinate-semialdehyde dehydrogenase / glutarate-semialdehyde dehydrogenase: Mhar_1347.
- Succinate semialdehyde => Succinate. Succinate semialdehyde + NADP+ + H2O <=> Succinate + NADPH + H+ (R00714, EC 1.2.1.16, 1.2.1.79). Catalysed by succinate-semialdehyde dehydrogenase / glutarate-semialdehyde dehydrogenase: Mhar_1347.
- L-Glutamate <=> Ammonia + 2-Oxoglutarate. L-Glutamate + NAD+ + H2O <=> 2-Oxoglutarate + Ammonia + NADH + H+ (R00243, EC 1.4.1.3). Catalysed by glutamate dehydrogenase (NAD(P)+): Mhar_0685.
- L-Glutamate <=> Ammonia + 2-Oxoglutarate. L-Glutamate + NADP+ + H2O <=> 2-Oxoglutarate + Ammonia + NADPH + H+ (R00248, EC 1.4.1.13, 1.4.1.3). Catalysed by glutamate dehydrogenase (NAD(P)+): Mhar_0685; glutamate synthase (NADPH) small chain: Mhar_0690.
- L-Glutamine + 2-Oxoglutarate => L-Glutamate. 2 L-Glutamate + NADP+ <=> L-Glutamine + 2-Oxoglutarate + NADPH + H+ (R00114, EC 1.4.1.13). Catalysed by glutamate synthase (NADPH) small chain: Mhar_0690.
- L-Glutamate => L-Glutamine. ATP + L-Glutamate + Ammonia <=> ADP + Orthophosphate + L-Glutamine (R00253, EC 6.3.1.2). Catalysed by glutamine synthetase: Mhar_1514, Mhar_1951.
- L-Glutamine => Ammonia + L-Glutamate. L-Glutamine + H2O <=> L-Glutamate + Ammonia (R00256, EC 3.5.1.2, 6.3.5.5). Catalysed by carbamoyl-phosphate synthase large subunit: Mhar_0273, Mhar_1715; carbamoyl-phosphate synthase small subunit: Mhar_0274; phosphoribosylformylglycinamidine synthase subunit PurQ / glutaminase: Mhar_1575.
- L-Glutamine => Carbamoyl phosphate. 2 ATP + L-Glutamine + HCO3- + H2O <=> 2 ADP + Orthophosphate + L-Glutamate + Carbamoyl phosphate (R00575, EC 6.3.5.5). Catalysed by carbamoyl-phosphate synthase large subunit: Mhar_0273, Mhar_1715; carbamoyl-phosphate synthase small subunit: Mhar_0274.
- L-Glutamine => 5-Phosphoribosylamine. 5-Phosphoribosylamine + Diphosphate + L-Glutamate <=> L-Glutamine + 5-Phospho-alpha-D-ribose 1-diphosphate + H2O (R01072, EC 2.4.2.14). Catalysed by amidophosphoribosyltransferase: Mhar_1962.
- Pyruvate => L-Alanine. L-Alanine + NAD+ + H2O <=> Pyruvate + Ammonia + NADH + H+ (R00396, EC 1.4.1.1). Catalysed by alanine dehydrogenase: Mhar_1157.
- L-Aspartate <=> Oxaloacetate. L-Aspartate + 2-Oxoglutarate <=> Oxaloacetate + L-Glutamate (R00355, EC 2.6.1.1). Catalysed by aspartate aminotransferase: Mhar_0696, Mhar_1381, Mhar_1866.
- L-Aspartate <=> L-Asparagine. ATP + L-Aspartate + L-Glutamine + H2O <=> AMP + Diphosphate + L-Asparagine + L-Glutamate (R00578, EC 6.3.5.4). Catalysed by asparagine synthase (glutamine-hydrolysing): Mhar_1645.
- L-Aspartate => N6-(1,2-Dicarboxyethyl)-AMP. GTP + IMP + L-Aspartate <=> GDP + Orthophosphate + N6-(1,2-Dicarboxyethyl)-AMP (R01135, EC 6.3.4.4). Catalysed by adenylosuccinate synthase: Mhar_2184.
- N6-(1,2-Dicarboxyethyl)-AMP => Fumarate. N6-(1,2-Dicarboxyethyl)-AMP <=> Fumarate + AMP (R01083, EC 4.3.2.2). Catalysed by adenylosuccinate lyase: Mhar_1256.
- L-Aspartate => N-Carbamoyl-L-aspartate. Carbamoyl phosphate + L-Aspartate <=> Orthophosphate + N-Carbamoyl-L-aspartate (R01397, EC 2.1.3.2). Catalysed by aspartate carbamoyltransferase catalytic subunit: Mhar_1806; aspartate carbamoyltransferase regulatory subunit: Mhar_1805.
- L-Aspartate => N-(L-Arginino)succinate. ATP + L-Citrulline + L-Aspartate <=> AMP + Diphosphate + N-(L-Arginino)succinate (R01954, EC 6.3.4.5). Catalysed by argininosuccinate synthase: Mhar_2030.
- N-(L-Arginino)succinate => Fumarate. N-(L-Arginino)succinate <=> Fumarate + L-Arginine (R01086, EC 4.3.2.1). Catalysed by argininosuccinate lyase: Mhar_1637.

This pathway is Alanine, aspartate and glutamate metabolism - Methanothrix harundinacea.
KEGG pathway mhi00250
Class: Metabolism > Amino acid metabolism
